Siroheme biosynthesis in Cellulophaga algicola DSM 14237

Class: Porphyrin-containing compound metabolism. Proteins placed by automatic annotation (unreviewed entries).

Sub-pathway: sirohydrochlorin from precorrin-2
Step 1 of 1: precorrin-2 dehydrogenase (EC 1.3.1.76). Genes: Celal_1936 (E6XF13)
  precorrin-2 + NAD(+) = sirohydrochlorin + NADH + 2 H(+) [RHEA:15613]
